Organism: Cardamine hirsuta
Source: MapMan bin assignment (PLAZA 5.0)

Genes assigned to this bin (1):
- CARHR066900

MapMan bin: Protein modification > phosphorylation > protein tyrosine phosphatase (PTP) superfamily > PTP phosphatase (SSU72)
Identifier: 18.4.24.3
Parent bin: Protein modification > phosphorylation > protein tyrosine phosphatase (PTP) superfamily
